Phenylalanine metabolism - Xiphophorus hellerii (green swordtail)
KEGG pathway xhe00360
Organism: Xiphophorus hellerii (green swordtail) (Eukaryotes > Animals > Fishes > other Teleostei)
The steps and any description are KEGG's general ones. This genome's genes are matched to them by orthology.
Class: Metabolism > Amino acid metabolism

Reactions:
- Phenylpyruvate <=> L-Phenylalanine. L-Phenylalanine + 2-Oxoglutarate <=> Phenylpyruvate + L-Glutamate (R00694, EC 2.6.1.1, 2.6.1.5). Catalysed by tyrosine aminotransferase: tat (116730356); aspartate aminotransferase, cytoplasmic: got1 (116713456), 116720250; aspartate aminotransferase, mitochondrial: got2b (116718618).
- Phenylpyruvate => 2-Hydroxyphenylacetate. Phenylpyruvate + Oxygen <=> 2-Hydroxyphenylacetate + CO2 (R01372, EC 1.13.11.27). Catalysed by 4-hydroxyphenylpyruvate dioxygenase: hpda (116727912), 116729667.
- Phenylacetaldehyde <=> Phenylacetic acid. Phenylacetaldehyde + NAD+ + H2O <=> Phenylacetic acid + NADH + H+ (R02536, EC 1.2.1.5). Catalysed by aldehyde dehydrogenase (NAD(P)+): aldh3b4 (116730232), aldh3b1 (116735679).
- Phenylacetaldehyde <=> Phenylacetic acid. Phenylacetaldehyde + NADP+ + H2O <=> Phenylacetic acid + NADPH + H+ (R02537, EC 1.2.1.5). Catalysed by aldehyde dehydrogenase (NAD(P)+): aldh3b4, aldh3b1.
- Phenylpyruvate <=> 2-Hydroxy-3-phenylpropenoate (R01378, EC 5.3.2.1). Catalysed by phenylpyruvate tautomerase: mif (116714232).
- L-Phenylalanine => Phenylpyruvate. L-Phenylalanine + H2O + Oxygen <=> Phenylpyruvate + Ammonia + Hydrogen peroxide (R00689, EC 1.4.3.2). Catalysed by L-amino-acid oxidase: il4i1 (116708192), 116732114, 116732163, 116732189.
- L-Phenylalanine => Phenethylamine. L-Phenylalanine <=> Phenethylamine + CO2 (R00699, EC 4.1.1.28). Catalysed by aromatic-L-amino-acid/L-tryptophan decarboxylase: ddc (116717882).
- Phenethylamine <=> Phenylacetaldehyde. Phenethylamine + Oxygen + H2O <=> Phenylacetaldehyde + Ammonia + Hydrogen peroxide (R02613, EC 1.4.3.21, 1.4.3.4). Catalysed by monoamine oxidase: maoa (116722988), 116724916; primary-amine oxidase: aoc2 (116735864).
- L-Phenylalanine => L-Tyrosine. Tetrahydrobiopterin + L-Phenylalanine + Oxygen <=> Dihydrobiopterin + L-Tyrosine + H2O (R01795, EC 1.14.16.1). Catalysed by phenylalanine-4-hydroxylase: pah (116737019).

Compounds on the reference map, across all species:
Pyruvate; Acetyl-CoA; Succinate; L-Phenylalanine; L-Tyrosine; Acetaldehyde; Succinyl-CoA; Fumarate; Phenylpyruvate; trans-Cinnamate; Benzoyl-CoA; Phenylacetyl-CoA; 2-Hydroxy-2,4-pentadienoate; Phenylacetaldehyde; 4-Hydroxyphenylacetate; 3-(2-Hydroxyphenyl)propanoate; trans-2-Hydroxycinnamate; alpha-Oxo-benzeneacetic acid; 3-Oxoadipyl-CoA; D-Phenylalanine; 2-Phenylacetamide; 2-Hydroxy-3-phenylpropenoate; N-Acetyl-L-phenylalanine; 4-Hydroxy-2-oxopentanoate; 3-(2,3-Dihydroxyphenyl)propanoate; Phenylacetylglutamine; 2-Hydroxy-6-oxonona-2,4-diene-1,9-dioate; Phenethylamine; 3-Hydroxyphenylacetate; Phenylacetylglycine; Phenyllactate; Phenylpropanoate; 2-Hydroxyphenylacetate; Phenylethyl alcohol; 2,6-Dihydroxyphenylacetate; Phenylacetic acid; 3-(3-Hydroxyphenyl)propanoic acid; cis-3-(Carboxy-ethyl)-3,5-cyclo-hexadiene-1,2-diol; trans-3-Hydroxycinnamate; cis-3-(3-Carboxyethenyl)-3,5-cyclohexadiene-1,2-diol; trans-2,3-Dihydroxycinnamate; 2-Hydroxy-6-ketononatrienedioate; 5-Carboxy-2-pentenoyl-CoA; (3S)-3-Hydroxyadipyl-CoA; Phenylglyoxylyl-CoA; 3-Oxo-5,6-dehydrosuberyl-CoA; 3-Oxo-5,6-dehydrosuberyl-CoA semialdehyde; 2-Oxepin-2(3H)-ylideneacetyl-CoA; 2-(1,2-Epoxy-1,2-dihydrophenyl)acetyl-CoA; Polyporic acid; Ascocorynin

Related pathways:
- Glycolysis / Gluconeogenesis; Citrate cycle (TCA cycle); Tyrosine metabolism; Phenylalanine, tyrosine and tryptophan biosynthesis
